A KEGG organism pathway
Organism: Castellaniella defragrans (Prokaryotes > Bacteria > Betaproteobacteria > Castellaniella)
Projected from a reference pathway through KEGG orthologs, so not all of it need apply to this organism.

Interactions and regulation (reference wiring, genes placed by orthology)
Key: -> activation, -| inhibition, => induced expression, =| repressed expression, --- binding, -+- dissociation, ..> indirect effect, -/- lost interaction, ... state change.
Sulfate/Thiosulfate is linked to the complex of BN940_10051 [cysA] + BN940_10056 [cysW] + BN940_10061 [cysU] (relation type not given)
Orthophosphate is linked to the complex of BN940_04491 [pstB] + BN940_04486 [pstA] + BN940_04481 [pstC] + BN940_04476 [pstS] (relation type not given)
L-Lysine/L-Arginine/L-Ornithine is linked to the complex of BN940_12661 [argT] + BN940_12666 [hisQ] + BN940_12671 [hisM] + BN940_12676 [hisP] (relation type not given)
L-Glutamine is linked to the complex of BN940_16576 [glnQ] + BN940_16581 [glnP] + BN940_16586 [glnH] (relation type not given)
L-Histidine is linked to the complex of BN940_12676 [hisP] + BN940_12666 [hisQ] + BN940_12671 [hisM] (relation type not given)
Lipopolysaccharide is linked to the complex of BN940_00056 [wzt] + BN940_00051 [wzm] (relation type not given)
Alkanesulfonate is linked to the complex of BN940_04396 [ssuB] + BN940_04401 [ssuC] + BN940_04391 [ssuA] (relation type not given)
Octopine/Nopaline is linked to the complex of BN940_10566 [occQ] + BN940_10571 [occM] + BN940_10561 [occT] (relation type not given)
Spermidine/Putrescine is linked to the complex of BN940_07866 [potA] + BN940_07856 [potB] + BN940_07861 [potC] + BN940_07851 [potD] (relation type not given)
Fe3+ is linked to the complex of BN940_07111 [afuC]/BN940_10436 [afuC] + BN940_07106 [afuB]/BN940_10431 [afuB] + BN940_07116 [afuA]/BN940_10426 [afuA] (relation type not given)
Molybdate is linked to the complex of BN940_14906 [modC] + BN940_14911 [modB] + BN940_14916 [modA] (relation type not given)
L-Cystine is linked to the complex of BN940_15816 [tcyC] + BN940_15811 [tcyB] + BN940_15806 [tcyA] (relation type not given)
L-Amino acid is linked to the complex of BN940_17896 [aapP] + BN940_17901 [aapM] + BN940_17906 [aapQ] + BN940_03176 [aapJ]/BN940_17911 [aapJ] (relation type not given)
Lipoprotein is linked to the complex of BN940_11066 [lolD] + BN940_11071 [lolC_E_F] (relation type not given)
Putrescine is linked to the complex of BN940_12411 [potI] + BN940_12421 [potG] + BN940_12426 [potF] + BN940_12416 [potH] (relation type not given)
Lipopolysaccharide is linked to the complex of BN940_03396 [lptB] + BN940_17781 [lptG] + BN940_05506 [lptF] (relation type not given)
Maltose/Maltodextrin is linked to BN940_01486 [malK] (relation type not given)
Betaine/Choline/L-Proline is linked to the complex of BN940_05801 [proV]/BN940_07941 [proV] + BN940_05796 [proW]/BN940_07931 [proW]/BN940_07936 [proW] + BN940_05791 [proX]/BN940_07946 [proX] (relation type not given)
Galactose oligosaccharide/Cyclomaltodextrin/Maltodextrin is linked to BN940_01486 [malK] (relation type not given)
L-Valine/L-Leucine/L-Isoleucine is linked to the complex of BN940_01196 [livF] group (BN940_01196 [livF], BN940_01426 [livF], BN940_02581 [livF], BN940_03131 [livF], BN940_03166 [livF], BN940_04281 [livF], BN940_05276 [livF], BN940_05296 [livF], BN940_05526 [livF], BN940_05896 [livF], BN940_06691 [livF], BN940_06731 [livF], BN940_08586 [livF], BN940_10346 [livF], BN940_11416 [livF], BN940_14806 [livF], BN940_14856 [livF], BN940_15441 [livF], BN940_16771 [livF]) + BN940_03126 [livG] group (BN940_03126 [livG], BN940_05271 [livG], BN940_05891 [livG], BN940_06686 [livG], BN940_15446 [livG], BN940_01191 [livG], BN940_01421 [livG], BN940_02576 [livG], BN940_03146 [livG], BN940_04286 [livG], BN940_05301 [livG], BN940_05531 [livG], BN940_06726 [livG], BN940_08581 [livG], BN940_10351 [livG], BN940_11411 [livG], BN940_14801 [livG], BN940_14851 [livG], BN940_16776 [livG]) + BN940_01186 [livM] group (BN940_01186 [livM], BN940_01416 [livM], BN940_02571 [livM], BN940_03156 [livM], BN940_04271 [livM], BN940_05281 [livM], BN940_05536 [livM], BN940_06721 [livM], BN940_08576 [livM], BN940_10356 [livM], BN940_11406 [livM], BN940_14796 [livM], BN940_16761 [livM]) + BN940_01181 [livH] group (BN940_01181 [livH], BN940_01411 [livH], BN940_02566 [livH], BN940_03121 [livH], BN940_03151 [livH], BN940_04276 [livH], BN940_05266 [livH], BN940_05286 [livH], BN940_05541 [livH], BN940_05886 [livH], BN940_06681 [livH], BN940_06716 [livH], BN940_08571 [livH], BN940_10361 [livH], BN940_11401 [livH], BN940_14791 [livH], BN940_14846 [livH], BN940_15451 [livH], BN940_16766 [livH]) + BN940_01176 [livK] group (BN940_01176 [livK], BN940_01406 [livK], BN940_02561 [livK], BN940_03116 [livK], BN940_03161 [livK], BN940_04266 [livK], BN940_04291 [livK], BN940_05261 [livK], BN940_05291 [livK], BN940_05511 [livK], BN940_05546 [livK], BN940_05881 [livK], BN940_06676 [livK], BN940_06711 [livK], BN940_08511 [livK], BN940_08566 [livK], BN940_09311 [livK], BN940_10246 [livK], BN940_10366 [livK], BN940_10396 [livK], BN940_11391 [livK], BN940_14786 [livK], BN940_14841 [livK], BN940_15456 [livK], BN940_15461 [livK], BN940_16756 [livK], BN940_17276 [livK]) (relation type not given)
Mannitol/D-Sorbitol is linked to BN940_01486 [malK] (relation type not given)
D-Methionine is linked to the complex of BN940_16601 [metN] + BN940_16596 [metI] + BN940_16591 [metQ] (relation type not given)
Digalacturonate is linked to the complex of BN940_01481 [aguG] + BN940_01476 [aguF] + BN940_01471 [aguE] (relation type not given)
Dipeptide/Heme/5-Aminolevulinate is linked to the complex of BN940_05866 [dppF] + BN940_05861 [dppD] + BN940_05856 [dppC] + BN940_05851 [dppB] + BN940_05846 [dppA] (relation type not given)
alpha,alpha-Trehalose/Maltose is linked to BN940_01486 [malK] (relation type not given)
Phospholipid is linked to the complex of BN940_00321 [mlaF] + BN940_00326 [mlaE] + BN940_00341 [mlaC] + BN940_00331 [mlaD] (relation type not given)
Adenosine/Inosine/Uridine is linked to the complex of BN940_16961 [bmpA] + BN940_16966 [nupC] + BN940_16976 [nupA] + BN940_16971 [nupB] (relation type not given)
sn-Glycerol 3-phosphate is linked to the complex of BN940_10391 [ugpC] + BN940_10386 [ugpE] + BN940_10381 [ugpA] + BN940_10376 [ugpB] (relation type not given)
Glycerol is linked to the complex of BN940_11981 [glpS] + BN940_11966 [glpQ] + BN940_11971 [glpP] + BN940_11956 [glpV] + BN940_11976 [glpT] (relation type not given)

Genes
BN940_10066: Sulfate and thiosulfate binding protein CysP [K23163]
BN940_10061: Sulfate transport system permease protein CysT [K02046]
BN940_10056: Sulfate transport system permease protein CysW [K02047]
BN940_10051: Sulfate and thiosulfate import ATP-binding protein CysA [K02045; EC 7.3.2.3]
BN940_04391: Hydroxymethylpyrimidine ABC transporter, substrate-binding component [K15553]
BN940_04401: Alkanesulfonates transport system permease protein [K15554]
BN940_04396: ABC-type nitrate/sulfonate/bicarbonate transport system, ATPase component [K15555; EC 7.6.2.14]
BN940_14916: Molybdenum ABC transporter, periplasmic molybdenum-binding protein ModA [K02020]
BN940_14911: Molybdenum transport system permease protein ModB [K02018]
BN940_14906: Molybdenum transport ATP-binding protein ModC [K02017; EC 7.3.2.5]
BN940_07116: extracellular solute-binding protein, family 1 [K02012]
BN940_10426: Ferric iron ABC transporter, iron-binding protein [K02012]
BN940_07106: putative iron(III)-transport system permease [K02011]
BN940_10431: Ferric iron ABC transporter, permease protein [K02011]
BN940_07111: Putrescine transport ATP-binding protein PotA [K02010; EC 7.2.2.7]
BN940_10436: Ferric iron ABC transporter, ATP-binding protein [K02010; EC 7.2.2.7]
BN940_07851: ABC transporter, periplasmic spermidine putrescine-binding protein PotD [K11069]
BN940_07861: ABC transporter permease component [K11070]
BN940_07856: Putrescine transport system permease protein PotH [K11071]
BN940_07866: Putrescine transport ATP-binding protein PotA [K11072; EC 7.6.2.11]
BN940_12426: Putrescine ABC transporter putrescine-binding protein PotF [K11073]
BN940_12411: Putrescine transport system permease protein PotI [K11074]
BN940_12416: Putrescine transport system permease protein PotH [K11075]
BN940_12421: Putrescine transport ATP-binding protein PotG [K11076; EC 7.6.2.16]
BN940_05791: L-proline glycine betaine binding ABC transporter protein ProX [K02002]
BN940_07946: L-proline glycine betaine binding ABC transporter protein ProX [K02002]
BN940_05796: L-proline glycine betaine ABC transport system permease protein ProW [K02001]
BN940_07931: L-proline glycine betaine ABC transport system permease protein ProW [K02001]
BN940_07936: L-proline glycine betaine ABC transport system permease protein ProW [K02001]
BN940_05801: L-proline glycine betaine ABC transport system permease protein ProV [K02000; EC 7.6.2.9]
BN940_07941: L-proline glycine betaine ABC transport system permease protein ProV [K02000; EC 7.6.2.9]
BN940_01486: Maltose maltodextrin transport ATP-binding protein malK [K10111; EC 7.5.2.-]
BN940_01471: ABC transporter, substrate binding protein [K17241]
BN940_01476: probable sugar ABC transporter, permease protein [K17242]
BN940_01481: ABC transporter, membrane spanning protein [K17243]
BN940_00341: Uncharacterized ABC transporter, auxiliary component YrbC [K07323]
BN940_00331: Uncharacterized ABC transporter, periplasmic component YrbD [K02067]
BN940_00326: Uncharacterized ABC transporter, permease component YrbE [K02066]
BN940_00321: Methionine ABC transporter ATP-binding protein [K02065]
BN940_16961: hypothetical protein [K07335]
BN940_16971: inner-membrane translocator [K23535]
BN940_16966: Putative deoxyribose-specific ABC transporter, permease protein [K23536]
BN940_16976: Sugar ABC transporter, ATP-binding protein [K23537]
BN940_11956: Glycerol-3-phosphate ABC transporter, permease protein UgpA [K17321]
BN940_11971: Glycerol-3-phosphate ABC transporter, permease protein UgpA [K17322]
BN940_11966: Glycerol-3-phosphate ABC transporter, permease protein UgpE [K17323]
BN940_11981: Glycerol-3-phosphate ABC transporter, ATP-binding protein UgpC [K17324]
BN940_11976: Glycerol-3-phosphate ABC transporter, ATP-binding protein UgpC [K17325]
BN940_10376: Glycerol-3-phosphate ABC transporter, periplasmic glycerol-3-phosphate-binding protein [K05813]
BN940_10381: Glycerol-3-phosphate ABC transporter, permease protein UgpA [K05814]
BN940_10386: Glycerol-3-phosphate ABC transporter, permease protein UgpE [K05815]
BN940_10391: Glycerol-3-phosphate ABC transporter, ATP-binding protein UgpC [K05816; EC 7.6.2.10]
BN940_04476: Phosphate ABC transporter, periplasmic phosphate-binding protein PstS [K02040]
BN940_04481: Phosphate transport system permease protein PstC [K02037]
BN940_04486: Phosphate transport system permease protein PstA [K02038]
BN940_04491: Phosphate transport ATP-binding protein PstB [K02036; EC 7.3.2.1]
BN940_12661: Lysine-arginine-ornithine-binding periplasmic protein precursor [K10013]
BN940_12671: Histidine ABC transporter, permease protein HisM [K10015]
BN940_12666: Histidine ABC transporter, permease protein HisQ [K10016]
BN940_12676: Histidine ABC transporter, ATP-binding protein HisP [K10017; EC 7.4.2.1]
BN940_16586: Glutamine ABC transporter, periplasmic glutamine-binding protein [K10036]
BN940_16581: Glutamate transport membrane-spanning protein [K10037]
BN940_16576: Glutamate transport ATP-binding protein [K10038; EC 7.4.2.1]
BN940_10561: arginine 3rd transport system periplasmic binding protein [K10018]
BN940_10571: octopine transport system permease protein [K10019]
BN940_10566: polar amino acid ABC transporter, inner membrane subunit [K10020]
BN940_03176: Glutamate Aspartate periplasmic binding protein precursor GltI [K09969]
BN940_17911: Glutamate Aspartate periplasmic binding protein precursor GltI [K09969]
BN940_17906: Glutamate Aspartate transport system permease protein GltJ [K09970]
BN940_17901: Glutamate Aspartate transport system permease protein GltK [K09971]
BN940_17896: putative amino acid ABC transporter ATP-binding protein [K09972; EC 7.4.2.1]
BN940_15806: ABC-type amino acid transport/signal transduction systems, periplasmic component/domain [K02424]
BN940_15811: Cystine ABC transporter, permease protein [K10009]
BN940_15816: putative amino-acid ABC transporter, ATP-binding protein [K10010; EC 7.4.2.1]
BN940_01176: Extracellular ligand-binding receptor [K01999]
BN940_01406: Leucine-, isoleucine-, valine-, threonine-, and alanine-binding protein [K01999]
BN940_02561: Branched-chain amino acid ABC transporter, amino acid-binding protein [K01999]
BN940_03116: Branched-chain amino acid ABC transporter, amino acid-binding protein [K01999]
BN940_03161: Leucine-, isoleucine-, valine-, threonine-, and alanine-binding protein [K01999]
BN940_04266: putative exported protein [K01999]
BN940_04291: putative ABC transporter substrate-binding protein [K01999]
BN940_05261: Leucine-, isoleucine-, valine-, threonine-, and alanine-binding protein [K01999]
BN940_05291: Leucine-, isoleucine-, valine-, threonine-, and alanine-binding protein [K01999]
BN940_05511: Leucine-, isoleucine-, valine-, threonine-, and alanine-binding protein [K01999]
BN940_05546: Extracellular ligand-binding receptor [K01999]
BN940_05881: Leucine-, isoleucine-, valine-, threonine-, and alanine-binding protein [K01999]
BN940_06676: Leucine-, isoleucine-, valine-, threonine-, and alanine-binding protein [K01999]
BN940_06711: Leucine-, isoleucine-, valine-, threonine-, and alanine-binding protein [K01999]
BN940_08511: Leucine-, isoleucine-, valine-, threonine-, and alanine-binding protein [K01999]
BN940_08566: Leucine-, isoleucine-, valine-, threonine-, and alanine-binding protein [K01999]
BN940_09311: Leucine-, isoleucine-, valine-, threonine-, and alanine-binding protein [K01999]
BN940_10246: ABC transporter substrate-binding protein [K01999]
BN940_10366: Branched-chain amino acid ABC transporter, amino acid-binding protein [K01999]
BN940_10396: Branched-chain amino acid ABC transporter, amino acid-binding protein [K01999]
BN940_11391: Branched-chain amino acid ABC transporter, amino acid-binding protein [K01999]
BN940_14786: Benzoate transport, extracellular ligand-binding receptor [K01999]
BN940_14841: Branched-chain amino acid ABC transporter, amino acid-binding protein [K01999]
BN940_15456: Leucine-, isoleucine-, valine-, threonine-, and alanine-binding protein [K01999]
BN940_15461: Extracellular ligand-binding receptor [K01999]
BN940_16756: hydrophobic amino acid ABC transporter, amino acid-binding protein [K01999]
BN940_17276: Leucine-, isoleucine-, valine-, threonine-, and alanine-binding protein [K01999]
BN940_01181: High-affinity branched-chain amino acid transport system permease protein LivH [K01997]
BN940_01411: High-affinity branched-chain amino acid transport system permease protein LivH [K01997]
BN940_02566: High-affinity branched-chain amino acid transport system permease protein LivH [K01997]
BN940_03121: High-affinity branched-chain amino acid transport system permease protein LivH [K01997]
BN940_03151: High-affinity branched-chain amino acid transport system permease protein LivH [K01997]
BN940_04276: High-affinity branched-chain amino acid transport system permease protein LivH [K01997]
BN940_05266: High-affinity branched-chain amino acid transport system permease protein LivH [K01997]
BN940_05286: High-affinity branched-chain amino acid transport system permease protein LivH [K01997]
BN940_05541: inner-membrane translocator [K01997]
BN940_05886: High-affinity branched-chain amino acid transport system permease protein LivH [K01997]
BN940_06681: High-affinity branched-chain amino acid transport system permease protein LivH [K01997]
BN940_06716: High-affinity branched-chain amino acid transport system permease protein LivH [K01997]
BN940_08571: High-affinity branched-chain amino acid transport system permease protein LivH [K01997]
BN940_10361: High-affinity branched-chain amino acid transport system permease protein LivH [K01997]
BN940_11401: High-affinity branched-chain amino acid transport system permease protein LivH [K01997]
BN940_14791: Benzoate transport, inner-membrane translocator [K01997]
BN940_14846: High-affinity branched-chain amino acid transport system permease protein LivH [K01997]
BN940_15451: High-affinity branched-chain amino acid transport system permease protein LivH [K01997]
BN940_16766: High-affinity branched-chain amino acid transport system permease protein LivH [K01997]
BN940_01186: Branched-chain amino acid transport system permease protein LivM [K01998]
BN940_01416: Branched-chain amino acid transport system permease protein LivM [K01998]
BN940_02571: Branched-chain amino acid transport system permease protein LivM [K01998]
BN940_03126: Branched-chain amino acid transport ATP-binding protein LivG [K01995]
BN940_03156: Branched-chain amino acid transport system permease protein LivM [K01998]
BN940_04271: Branched-chain amino acid transport system permease protein LivM [K01998]
BN940_05271: ABC-type branched-chain amino acid transport systems, ATPase component [K01995]
BN940_05281: Branched-chain amino acid transport system permease protein LivM [K01998]
BN940_05536: Branched-chain amino acid transport system permease protein LivM [K01998]
BN940_05891: ABC transporter [K01995]
BN940_06686: Branched-chain amino acid transport ATP-binding protein LivG [K01995]
BN940_06721: Branched-chain amino acid transport system permease protein LivM [K01998]
BN940_08576: Branched-chain amino acid transport system permease protein LivM [K01998]
BN940_10356: Branched-chain amino acid transport system permease protein LivM [K01998]
BN940_11406: Branched-chain amino acid transport system permease protein LivM [K01998]
BN940_14796: Benzoate transport, inner-membrane translocator precursor [K01998]
BN940_15446: Branched-chain amino acid ABC tranpsorter, permease/ATP-binding protein [K01995]
BN940_16761: Branched-chain amino acid transport system permease protein LivM [K01998]
BN940_01191: ABC transporter ATP-binding protein [K01995]
BN940_01421: Branched-chain amino acid transport ATP-binding protein LivG [K01995]
BN940_02576: Branched-chain amino acid transport ATP-binding protein LivG [K01995]
BN940_03146: Branched-chain amino acid transport ATP-binding protein LivG [K01995]
BN940_04286: Branched-chain amino acid transport ATP-binding protein LivG [K01995]
BN940_05301: Branched-chain amino acid transport ATP-binding protein LivG [K01995]
BN940_05531: Branched-chain amino acid transport ATP-binding protein LivG [K01995]
BN940_06726: Branched-chain amino acid transport ATP-binding protein LivG [K01995]
BN940_08581: putative ATP-binding ABC transporter protein [K01995]
BN940_10351: Branched-chain amino acid transport ATP-binding protein LivG [K01995]
BN940_11411: Branched-chain amino acid transport ATP-binding protein LivG [K01995]
BN940_14801: Benzoate transport, ATPase component [K01995]
BN940_14851: Branched-chain amino acid transport ATP-binding protein LivG [K01995]
BN940_16776: Branched-chain amino acid transport ATP-binding protein LivG [K01995]
BN940_01196: Branched-chain amino acid transport ATP-binding protein LivF [K01996]
BN940_01426: Branched-chain amino acid transport ATP-binding protein LivF [K01996]
BN940_02581: Branched-chain amino acid transport ATP-binding protein LivF [K01996]
BN940_03131: Branched-chain amino acid transport ATP-binding protein LivF [K01996]
BN940_03166: Branched-chain amino acid transport ATP-binding protein LivF [K01996]
BN940_04281: Branched-chain amino acid transport ATP-binding protein LivF [K01996]
BN940_05276: Branched-chain amino acid transport ATP-binding protein LivF [K01996]
BN940_05296: Branched-chain amino acid transport ATP-binding protein LivF [K01996]
BN940_05526: Branched-chain amino acid transport ATP-binding protein LivF [K01996]
BN940_05896: Branched-chain amino acid transport ATP-binding protein LivF [K01996]
BN940_06691: Branched-chain amino acid transport ATP-binding protein LivF [K01996]
BN940_06731: Branched-chain amino acid transport ATP-binding protein LivF [K01996]
BN940_08586: Branched-chain amino acid transport ATP-binding protein LivF [K01996]
BN940_10346: Branched-chain amino acid transport ATP-binding protein LivF [K01996]
BN940_11416: Branched-chain amino acid transport ATP-binding protein LivF [K01996]
BN940_14806: Benzoate transport, ATP binding protein [K01996]
BN940_14856: Branched-chain amino acid transport ATP-binding protein LivF [K01996]
BN940_15441: Branched-chain amino acid transport ATP-binding protein LivF [K01996]
BN940_16771: Branched-chain amino acid transport ATP-binding protein LivF [K01996]
BN940_16591: Methionine ABC transporter substrate-binding protein [K02073]
BN940_16596: Methionine ABC transporter permease protein [K02072]
BN940_16601: Methionine ABC transporter ATP-binding protein [K02071]
BN940_05846: Dipeptide-binding ABC transporter, periplasmic substrate-binding component [K12368]
BN940_05851: Dipeptide transport system permease protein DppB [K12369]
BN940_05856: Dipeptide transport system permease protein DppC [K12370]
BN940_05861: Dipeptide transport ATP-binding protein DppD [K12371]
BN940_05866: Dipeptide transport ATP-binding protein DppF [K12372]
BN940_00051: O-antigen export system permease protein RfbD [K09690]
BN940_00056: Teichoic acid export ATP-binding protein TagH [K09691; EC 7.5.2.14]
BN940_11071: Lipoprotein releasing system transmembrane protein LolC [K09808]
BN940_11066: Lipoprotein releasing system ATP-binding protein LolD [K09810; EC 7.6.2.-]
BN940_05506: hypothetical protein [K07091]
BN940_17781: hypothetical protein [K11720]
BN940_03396: Lipopolysaccharide ABC transporter, ATP-binding protein LptB [K06861; EC 7.5.2.5]
BN940_13261: Nitrous oxide reductase maturation transmembrane protein NosY [K19341]
BN940_13256: Nitrous oxide reductase maturation protein NosF [K19340]
BN940_17921: Cell division protein FtsX [K09811]
BN940_17916: Cell division transporter, ATP-binding protein FtsE [K09812]
BN940_12296: Lipid A export ATP-binding/permease protein MsbA [K11085; EC 7.5.2.6]
BN940_09041: Lipid A export ATP-binding/permease protein MsbA [K24821]
BN940_13896: Multidrug resistance ABC transporter ATP-binding and permease protein [K18893]
BN940_00106: type I secretion system ATPase [K12536]
BN940_00221: Macrolide export ATP-binding/permease protein MacB [K05685; EC 7.6.2.-]
BN940_12041: Alkanesulfonates ABC transporter ATP-binding protein / Sulfonate ABC transporter, ATP-binding subunit SsuB [K02471]

Name of this pathway: ABC transporters - Castellaniella defragrans
KEGG pathway cdn02010
Class: Environmental Information Processing > Membrane transport
